2796361.3 (emmamglass/ProbioticsAndWomensHealth): Sulfur metabolism
Organism: Kingella bonacorsii
3 reactions and 2 genes.
The model file names no subsystems; reactions are grouped by the subsystem or pathway that their identifiers have in BiGG, VMH, KEGG or MetaCyc, so a group may be only a fragment of its pathway.
Gene identifiers with a prefix, such as mthm:FZP57_04195, appear to be sequence matches in KEGG and can belong to other species.

reaction | equation | compartment | EC | gene rule | PMID
Phosphoadenylyl-Sulfate Reductase (Thioredoxin) | 3-phosphoadenylylsulfate + trdrd <-> Adenosine 3-5-bisphosphate + H+ + Sulfite + trdox | cytosol | 1.8.4.8 | mthm:FZP57_04195 | -
alkanesulfonate, reduced-FMN:oxygen oxidoreductase | Alkanesulfonate + O2 + FMNH2 <-> H2O + FMN + Sulfite + RCHO | cytosol | 1.14.14.5 | pam:PANA_1376 | -
L-Homocysteine Hydrogen-Sulfide-Lyase (Deaminating; 2-Oxobutanoate-Forming) | H2O + Homocysteine -> NH3 + H+ + 2-Oxobutyrate + H2S | cytosol | 4.4.1.2 | - | -